A KEGG organism pathway
Organism: Tardiphaga robiniae (Prokaryotes > Bacteria > Alphaproteobacteria > Tardiphaga)
Genes are placed on KEGG's reference pathway by orthology. The organism may not use every step.

## Reactions
D-Glucose 1-phosphate => dTDP-glucose. dTTP + D-Glucose 1-phosphate <=> Diphosphate + dTDP-glucose (R02328, EC 2.7.7.24). Catalysed by glucose-1-phosphate thymidylyltransferase: rfbA (HB776_03580).
dTDP-glucose => dTDP-4-oxo-6-deoxy-D-glucose. dTDP-glucose <=> dTDP-4-oxo-6-deoxy-D-glucose + H2O (R06513, EC 4.2.1.46). Catalysed by dTDP-glucose 4,6-dehydratase: HB776_03165, rfbB (HB776_03585).

Name of this pathway: Acarbose and validamycin biosynthesis - Tardiphaga robiniae
KEGG pathway trb00525
Class: Metabolism > Biosynthesis of other secondary metabolites
